Pathway: Biosynthesis of type II polyketide products - Corynebacterium sp. SCR221107
KEGG pathway cors01057
Organism: Corynebacterium sp. SCR221107 (Prokaryotes > Bacteria > Actinomycetota > Corynebacterium)
Derived from the reference map by orthology, which does not show that the pathway is active here.
Class: Metabolism > Metabolism of terpenoids and polyketides

Reactions:
Octaketide bicyclic intermediate => (S)-Chiral alcohol. Octaketide bicyclic intermediate + NADPH + H+ <=> (S)-Chiral alcohol + NADP+ (R09306, EC 1.1.1.-). Catalysed by ketoreductase RED1: PAB09_12895.
(S)-Chiral alcohol <=> (S)-Hemiketal (R09307). Catalysed by ketoreductase RED1: PAB09_12895.
(S)-Hemiketal => (S)-DNPA. (S)-Hemiketal <=> (S)-DNPA + H2O (R09308, EC 4.2.1.-). Catalysed by ketoreductase RED1: PAB09_12895.
